Complex: Predicted complex BCK2-DIG1-DIG2-STE12 and others
Organism: Saccharomyces cerevisiae S288C
Complex Portal accession: CPX-27979

Components:
1. STE12 (Protein STE12, UniProt P13574)
2. TEC1 (Ty transcription activator TEC1, UniProt P18412)
3. BCK2 (Protein BCK2, UniProt P33306)
4. DIG1 (Down-regulator of invasive growth 1, UniProt Q03063)
5. DIG2 (Down-regulator of invasive growth 2, UniProt Q03373)

Evidence: machine learning method evidence used in automatic assertion (ECO:0008004)